Protein biosynthesis > translation initiation > Pre-Initiation Complex (PIC) module > eIF2 Met-tRNA binding factor activity > eIF2 Met-tRNA binding factor complex > component eIF2-gamma
Saccharum spontaneum, MapMan bin assignment (PLAZA 5.0)

Identifier: 17.4.1.2.1.3
Parent bin: Protein biosynthesis > translation initiation > Pre-Initiation Complex (PIC) module > eIF2 Met-tRNA binding factor activity > eIF2 Met-tRNA binding factor complex

Genes assigned to this bin (8):
- Sspon.02G0005080-1A
- Sspon.02G0005080-1P
- Sspon.02G0005080-2B
- Sspon.02G0005080-2P
- Sspon.02G0005080-3P
- Sspon.05G0017930-1A
- Sspon.05G0017930-1P
- Sspon.05G0017930-2D
